Organism: Capsella rubella
Source: PlantRegMap
Method: promoter motif matches that lie in conserved elements or pass the FunTFBS conservation filter

Targets with a functional binding site (FunTFBS) (18):
Carubv10000678m.g Carubv10000815m.g Carubv10004543m.g Carubv10005383m.g Carubv10008604m.g Carubv10012491m.g Carubv10012492m.g Carubv10012505m.g Carubv10012867m.g Carubv10016277m.g Carubv10016473m.g Carubv10023251m.g Carubv10023379m.g Carubv10024002m.g Carubv10025623m.g Carubv10027371m.g Carubv10028398m.g Carubv10028404m.g

Targets with a motif in a conserved element (78):
Carubv10000045m.g, Carubv10001279m.g, Carubv10002415m.g, Carubv10002530m.g, Carubv10002781m.g, Carubv10003080m.g, Carubv10003237m.g, Carubv10003291m.g, Carubv10004349m.g, Carubv10005525m.g, Carubv10005584m.g, Carubv10005762m.g, Carubv10005861m.g, Carubv10006491m.g, Carubv10006772m.g, Carubv10007158m.g, Carubv10007390m.g, Carubv10007529m.g, Carubv10007656m.g, Carubv10008258m.g, Carubv10008596m.g, Carubv10010334m.g, Carubv10010435m.g, Carubv10010888m.g, Carubv10011076m.g,
Carubv10011331m.g, Carubv10011752m.g, Carubv10011857m.g, Carubv10012362m.g, Carubv10012730m.g, Carubv10012753m.g, Carubv10013084m.g, Carubv10013204m.g, Carubv10013208m.g, Carubv10013222m.g, Carubv10013366m.g, Carubv10013996m.g, Carubv10014215m.g, Carubv10014866m.g, Carubv10015337m.g, Carubv10015373m.g, Carubv10015555m.g, Carubv10015626m.g, Carubv10015726m.g, Carubv10015861m.g, Carubv10015930m.g, Carubv10016348m.g, Carubv10018010m.g, Carubv10018047m.g, Carubv10018172m.g,
Carubv10018449m.g, Carubv10018450m.g, Carubv10018863m.g, Carubv10019103m.g, Carubv10019353m.g, Carubv10019828m.g, Carubv10020288m.g, Carubv10020560m.g, Carubv10020610m.g, Carubv10021086m.g, Carubv10021122m.g, Carubv10021677m.g, Carubv10021763m.g, Carubv10021927m.g, Carubv10023130m.g, Carubv10023337m.g, Carubv10023383m.g, Carubv10023848m.g, Carubv10024607m.g, Carubv10025444m.g, Carubv10025538m.g, Carubv10025995m.g, Carubv10026715m.g, Carubv10026903m.g, Carubv10027633m.g,
Carubv10027868m.g, Carubv10028284m.g, Carubv10028539m.g

Regulon: Carubv10001783m.g targets
